Organism: Cyanidioschyzon merolae
Source: MapMan bin assignment (Mercator4 X4, Ensembl Plants 39)

Ascorbate biosynthesis (7):
CYME_CMD093C, CYME_CMK211C, CYME_CML145C, CYME_CMQ201C, CYME_CMQ359C, CYME_CMS308C, CYME_CMT314C

Tocopherol biosynthesis (7):
CYME_CMR252C, CYME_CMI063C, CYME_CMD011C, CYME_CMN202C, CYME_CMS030C, CYME_CMT560C, CYME_CML326C

Glutathione metabolism (3):
- CYME_CMF043C (probable glutathione synthetase)
- CYME_CMJ221C (hypothetical protein)
- CYME_CMP112C (5-oxo-L-prolinase)

MapMan bin: Redox homeostasis > low-molecular-weight scavengers
Identifier: 10.3
Parent bin: Redox homeostasis
Child terms with annotated genes: Redox homeostasis > low-molecular-weight scavengers > ascorbate biosynthesis (7); Redox homeostasis > low-molecular-weight scavengers > tocopherol biosynthesis (7); Redox homeostasis > low-molecular-weight scavengers > glutathione metabolism (3)
